EMBL GEMs Skermanella aerolata KACC 11604 5416T 32: Pentose and glucuronate interconversions
Organism: Skermanella aerolata KACC 11604 5416T 32
3 reactions and 2 genes.
The model file names no subsystems; reactions are grouped by the subsystem or pathway that their identifiers have in BiGG, VMH, KEGG or MetaCyc, so a group may be only a fragment of its pathway.

reaction | equation | compartment | EC | gene rule | PMID
Rbtt2: Ribitol transport in via proton symporter | H+ [extracellular space] + Ribitol [extracellular space] => H+ [cytosol] + Ribitol [cytosol] | several | - | - | -
RBTDG: Ribitol dehydrogenase | NAD+ + Ribitol <=> H+ + NADH + D-Ribulose | cytosol | 1.1.1.56 | WP_063772204.1 | -
RBK_Dr: RBK Dr | ATP + D-Ribulose => ADP + H+ + D-Ribulose 5-phosphate | cytosol | 2.7.1.16, 2.7.1.47 | WP_044430490.1 | -